Upstream protein: Bmp7
Organism: Mus musculus (translated from human by orthology)
Modification: phosphorylation
Evidence: text mining, prediction, high-throughput screens or automatic expansion of pathway diagrams; not curated as such by hand; the effect may be indirect
Protein name: Bone morphogenetic protein 7

Proteins and sites reported downstream:
- Ptk2: Tyr925 [REACH, Sparser; PMID 17478078]; Tyr956 [REACH, Sparser; PMID 17478078]